Integrated stress response (ISR) signaling pathway - Paracoccus sediminicola
KEGG pathway pdim04156
Organism: Paracoccus sediminicola (Prokaryotes > Bacteria > Alphaproteobacteria > Paracoccus)
Projected from a reference pathway through KEGG orthologs, so not all of it need apply to this organism.
Only part of this genome's gene assignments is listed here.
Class: Cellular Processes > Cell growth and death

## Genes
- dnaK (PAF18_14925): molecular chaperone DnaK [K04043]
- groL (PAF18_09560): chaperonin GroEL [K04077; EC 5.6.1.7]
